Carbohydrate metabolism > starch metabolism > degradation > phosphorylation > phosphoglucan, water dikinase (PWD)
Dioscorea dumetorum, MapMan bin assignment (PLAZA 5.0)

Identifier: 3.2.3.1.2
Parent bin: Carbohydrate metabolism > starch metabolism > degradation > phosphorylation

Genes assigned to this bin (1):
- DDU556G0278
